Organism: Methylophilus rhizosphaerae. Proteins placed by automatic annotation (unreviewed entries).

Member: cysteine desulfurase (EC 2.8.1.7). Genes: iscS (SAMN05192566_1080, A0A1G9BBY1)
  (sulfur carrier)-H + L-cysteine = (sulfur carrier)-SH + L-alanine [RHEA:43892]

Pathway: iron-sulfur cluster biosynthesis (cofactor biosynthesis) in Methylophilus rhizosphaerae.
